# Limonene and pinene degradation - Mycolicibacterium madagascariense
KEGG pathway mmag00903
Organism: Mycolicibacterium madagascariense (Prokaryotes > Bacteria > Actinomycetota > Mycolicibacterium)
Genes are placed on KEGG's reference pathway by orthology. The organism may not use every step.
Class: Metabolism > Metabolism of terpenoids and polyketides

Reactions
- (3S,6R)-6-Isopropenyl-3-methyl-2-oxo-oxepanone => (5R)-6-Hydroxy-5-isopropenyl-2-methylhexanoate. (3S,6R)-6-Isopropenyl-3-methyl-2-oxo-oxepanone + H2O <=> (5R)-6-Hydroxy-5-isopropenyl-2-methylhexanoate (R06391, EC 3.1.1.83). Catalysed by epsilon-lactone hydrolase: mbtJ (MMAD_12720).
- (4R,7R)-4-Isopropenyl-7-methyl-2-oxo-oxepanone => (3R)-6-Hydroxy-3-isopropenyl-heptanoate. (4R,7R)-4-Isopropenyl-7-methyl-2-oxo-oxepanone + H2O <=> (3R)-6-Hydroxy-3-isopropenyl-heptanoate (R06390, EC 3.1.1.83). Catalysed by epsilon-lactone hydrolase: mbtJ.
- Perillyl aldehyde => Perillic acid. Perillyl aldehyde + H2O + NAD+ <=> Perillic acid + NADH + H+ (R06366, EC 1.2.1.3). Catalysed by aldehyde dehydrogenase (NAD+): MMAD_39040, MMAD_47280, MMAD_53600, MMAD_55800, MMAD_05220, MMAD_16080, MMAD_16220.
- (3S,6S)-6-Isopropenyl-3-methyl-2-oxo-oxepanone => (5S)-6-Hydroxy-5-isopropenyl-2-methylhexanoate. (3S,6S)-6-Isopropenyl-3-methyl-2-oxo-oxepanone + H2O <=> (5S)-6-Hydroxy-5-isopropenyl-2-methylhexanoate (R06393, EC 3.1.1.83). Catalysed by epsilon-lactone hydrolase: mbtJ.
- (4S,7R)-4-Isopropenyl-7-methyl-2-oxo-oxepanone => (3S)-6-Hydroxy-3-isopropenyl-heptanoate. (4S,7R)-4-Isopropenyl-7-methyl-2-oxo-oxepanone + H2O <=> (3S)-6-Hydroxy-3-isopropenyl-heptanoate (R06392, EC 3.1.1.83). Catalysed by epsilon-lactone hydrolase: mbtJ.
- Limonene-1,2-epoxide => Limonene-1,2-diol. Limonene-1,2-epoxide + H2O <=> Limonene-1,2-diol (R05784, EC 3.3.2.8). Catalysed by limonene-1,2-epoxide hydrolase: MMAD_23190.
- (4S)-Limonene-1,2-epoxide => (1R,2R,4S)-Limonene-1,2-diol. (4S)-Limonene-1,2-epoxide + H2O <=> (1R,2R,4S)-Limonene-1,2-diol (R09387, EC 3.3.2.8). Catalysed by limonene-1,2-epoxide hydrolase: MMAD_23190.
